Organism: Sphingobacterium corticibacterium. Proteins placed by automatic annotation (unreviewed entries).

Member: 3-deoxy-8-phosphooctulonate synthase (EC 2.5.1.55). Genes: EWE74_01570 (A0A4Q6XXN0)
  D-arabinose 5-phosphate + phosphoenolpyruvate + H2O = 3-deoxy-alpha-D-manno-2-octulosonate-8-phosphate + phosphate [RHEA:14053]

Pathway: lipopolysaccharide biosynthesis (bacterial outer membrane biogenesis) in Sphingobacterium corticibacterium.
